DNA replication in Bacillus cereus ATCC 14579

Class: Genetic information processing. Proteins placed by automatic annotation (unreviewed entries).

Member: ribonucleoside-diphosphate reductase (EC 1.17.4.1). Genes: BC_1355 (Q81G55), BC_1354 (Q81G56)
  a 2'-deoxyribonucleoside 5'-diphosphate + [thioredoxin]-disulfide + H2O = a ribonucleoside 5'-diphosphate + [thioredoxin]-dithiol [RHEA:23252]
